PHAs Metabolism in Litoreibacter ascidiaceicola DSM 100566
Subsystem of EMBL GEMs Litoreibacter ascidiaceicola DSM 100566, a genome-scale metabolic model of Litoreibacter ascidiaceicola DSM 100566. It holds 14 reactions and 1 gene.
The model file names no subsystems; reactions are grouped by the subsystem or pathway that their identifiers have in BiGG, VMH, KEGG or MetaCyc, so a group may be only a fragment of its pathway.

- CoA + C10:0-Medium-chain length Polyhydroxyalkanoate. → (R)-Hydroxydecanoyl-CoA + Medium-chain length Polyhydroxyalkanoate growing. in the cytosol. DPHAPC100, no gene assigned.
- (R)-Hydroxydecanoyl-CoA + Medium-chain length Polyhydroxyalkanoate growing. → CoA + C10:0-Medium-chain length Polyhydroxyalkanoate. in the cytosol. PHAPC100, encoded by WP_073139712.1.
- (R)-3-Hydroxydodecanoyl-CoA + Medium-chain length Polyhydroxyalkanoate growing. → CoA + C12:0-Medium-chain length Polyhydroxyalkanoate. in the cytosol. PHAPC120, encoded by WP_073139712.1.
- CoA + C12:0-Medium-chain length Polyhydroxyalkanoate. → (R)-3-Hydroxydodecanoyl-CoA + Medium-chain length Polyhydroxyalkanoate growing. in the cytosol. DPHAPC120, no gene assigned.
- (R)-Hydroxydodecanoyl-5-en-CoA + Medium-chain length Polyhydroxyalkanoate growing. → CoA + C12:1-Medium-chain length Polyhydroxyalkanoate. in the cytosol. PHAPC121, encoded by WP_073139712.1.
- CoA + C12:1-Medium-chain length Polyhydroxyalkanoate. → (R)-Hydroxydodecanoyl-5-en-CoA + Medium-chain length Polyhydroxyalkanoate growing. in the cytosol. DPHAPC121, no gene assigned.
- (R)-3-hydroxytetradecanoyl-coa + Medium-chain length Polyhydroxyalkanoate growing. → CoA + C14:0-Medium-chain length Polyhydroxyalkanoate. in the cytosol. PHAPC140, encoded by WP_073139712.1.
- CoA + C14:0-Medium-chain length Polyhydroxyalkanoate. → (R)-3-hydroxytetradecanoyl-coa + Medium-chain length Polyhydroxyalkanoate growing. in the cytosol. DPHAPC140, no gene assigned.
- (R)-3-hydroxy-cis-myristol-7-eoyl-CoA + Medium-chain length Polyhydroxyalkanoate growing. → CoA + C14:1-Medium-chain length Polyhydroxyalkanoate. in the cytosol. PHAPC141, encoded by WP_073139712.1.
- CoA + C14:1-Medium-chain length Polyhydroxyalkanoate. → (R)-3-hydroxy-cis-myristol-7-eoyl-CoA + Medium-chain length Polyhydroxyalkanoate growing. in the cytosol. DPHAPC141, no gene assigned.
- (R)-Hydroxyhexanoyl-CoA + Medium-chain length Polyhydroxyalkanoate growing. → CoA + C6:0-Medium-chain length Polyhydroxyalkanoate in the cytosol. PHAPC60, encoded by WP_073139712.1.
- CoA + C6:0-Medium-chain length Polyhydroxyalkanoate → (R)-Hydroxyhexanoyl-CoA + Medium-chain length Polyhydroxyalkanoate growing. in the cytosol. DPHAPC60, no gene assigned.
- (R)-Hydroxyoctanoyl-CoA + Medium-chain length Polyhydroxyalkanoate growing. → CoA + C8:0-Medium-chain length Polyhydroxyalkanoate. in the cytosol. PHAPC80, encoded by WP_073139712.1.
- CoA + C8:0-Medium-chain length Polyhydroxyalkanoate. → (R)-Hydroxyoctanoyl-CoA + Medium-chain length Polyhydroxyalkanoate growing. in the cytosol. DPHAPC80, no gene assigned.